Organism: Rattus norvegicus (translated from human by orthology)

Regulation collected from pathway and interaction resources:
1. Binding partners, no direction known: A6JDY2 [HPRD, Lit-BM-17, SPIKE; PMID 15110773, 16189514]; A6K485 [HINT, IntAct; PMID 32817466, 33077723, 33961781, 35584224]

Target: Dhdds
Identifier: F7FA94